One subsystem of Gut microbiome atlas model msp_1118, a genome-scale metabolic model of unclassified Lachnospiraceae (metagenomic species pangenome msp_1118): 4 reactions.
The model file names no subsystems; reactions are grouped by the subsystem or pathway that their identifiers have in BiGG, VMH, KEGG or MetaCyc, so a group may be only a fragment of its pathway.

- H2O + Taurocholate <-> Taurine + Cholate in the cytosol. Taurocholate amidohydrolase (EC 3.5.1.24), no gene assigned.
- H2O + Taurochenodeoxycholate <-> Taurine + Chenodiol in the cytosol. chenodeoxycholoyltaurine amidohydrolase (EC 3.5.1.24, 3.5.1.74), no gene assigned.
- H2O + Glycochenodeoxycholate <-> Glycine + Chenodiol in the cytosol. Glycochenodeoxycholate amidohydrolase (EC 3.5.1.24), no gene assigned.
- H2O + Glycocholate <-> Glycine + Cholate in the cytosol. Glycocholate amidohydrolase (EC 3.5.1.24), no gene assigned.

Subsystem: Primary bile acid biosynthesis